Siroheme biosynthesis in Sphingomonas kyeonggiensis

Class: Porphyrin-containing compound metabolism. Proteins placed by automatic annotation (unreviewed entries).

Sub-pathway: sirohydrochlorin from precorrin-2
Step 1 of 1: precorrin-2 dehydrogenase (EC 1.3.1.76). Genes: GGR46_003374 (A0A7W6NXL9), HNP52_000882 (A0A7W7JZ96)
  precorrin-2 + NAD(+) = sirohydrochlorin + NADH + 2 H(+) [RHEA:15613]

Not placed at a step:
Other members. Genes: GGR46_001689 (A0A7W6JRD9), GGR46_005011 (A0A7W6NYP4), HNP52_001740 (A0A7W7K0Z4), HNP52_004349 (A0A7W7K555)
